A KEGG organism pathway
Organism: Pseudophryne corroboree (corroboree frog) (Eukaryotes > Animals > Amphibians > Anura) (part 8 of 9)
Projected from a reference pathway through KEGG orthologs, so not all of it need apply to this organism.

Genes:
* 135031699: U5 spliceosomal RNA [K14279]
* 135031700: U5 spliceosomal RNA [K14279]
* 135031701: U5 spliceosomal RNA [K14279]
* 135031702: U5 spliceosomal RNA [K14279]
* 135031704: U5 spliceosomal RNA [K14279]
* 135031705: U5 spliceosomal RNA [K14279]
* 135031706: U5 spliceosomal RNA [K14279]
* 135031707: U5 spliceosomal RNA [K14279]
* 135031708: U5 spliceosomal RNA [K14279]
* 135031709: U5 spliceosomal RNA [K14279]
* 135031710: U5 spliceosomal RNA [K14279]
* 135031711: U5 spliceosomal RNA [K14279]
* 135031712: U5 spliceosomal RNA [K14279]
* 135032052: U5 spliceosomal RNA [K14279]
* 135032053: U5 spliceosomal RNA [K14279]
* 135032054: U5 spliceosomal RNA [K14279]
* 135032055: U5 spliceosomal RNA [K14279]
* 135032056: U5 spliceosomal RNA [K14279]
* 135032057: U5 spliceosomal RNA [K14279]
* 135032058: U5 spliceosomal RNA [K14279]
* 135032059: U5 spliceosomal RNA [K14279]
* 135032061: U5 spliceosomal RNA [K14279]
* 135032062: U5 spliceosomal RNA [K14279]
* 135032063: U5 spliceosomal RNA [K14279]
* 135032064: U5 spliceosomal RNA [K14279]
* 135032065: U5 spliceosomal RNA [K14279]
* 135032066: U5 spliceosomal RNA [K14279]
* 135032067: U5 spliceosomal RNA [K14279]
* 135032068: U5 spliceosomal RNA [K14279]
* 135032069: U5 spliceosomal RNA [K14279]
* 135032070: U5 spliceosomal RNA [K14279]
* 135032072: U5 spliceosomal RNA [K14279]
* 135032073: U5 spliceosomal RNA [K14279]
* 135032074: U5 spliceosomal RNA [K14279]
* 135032075: U5 spliceosomal RNA [K14279]
* 135032076: U5 spliceosomal RNA [K14279]
* 135032077: U5 spliceosomal RNA [K14279]
* 135032078: U5 spliceosomal RNA [K14279]
* 135032079: U5 spliceosomal RNA [K14279]
* 135032081: U5 spliceosomal RNA [K14279]
* 135032082: U5 spliceosomal RNA [K14279]
* 135032084: U5 spliceosomal RNA [K14279]
* 135032085: U5 spliceosomal RNA [K14279]
* 135032086: U5 spliceosomal RNA [K14279]
* 135032087: U5 spliceosomal RNA [K14279]
* 135032088: U5 spliceosomal RNA [K14279]
* 135032262: U5 spliceosomal RNA [K14279]
* 135032264: U5 spliceosomal RNA [K14279]
* 135032265: U5 spliceosomal RNA [K14279]
* 135032266: U5 spliceosomal RNA [K14279]
* 135032267: U5 spliceosomal RNA [K14279]
* 135032269: U5 spliceosomal RNA [K14279]
* 135032270: U5 spliceosomal RNA [K14279]
* 135032271: U5 spliceosomal RNA [K14279]
* 135032272: U5 spliceosomal RNA [K14279]
* 135032273: U5 spliceosomal RNA [K14279]
* 135032274: U5 spliceosomal RNA [K14279]
* 135032276: U5 spliceosomal RNA [K14279]
* 135032277: U5 spliceosomal RNA [K14279]
* 135032278: U5 spliceosomal RNA [K14279]
* 135032279: U5 spliceosomal RNA [K14279]
* 135032280: U5 spliceosomal RNA [K14279]
* 135032281: U5 spliceosomal RNA [K14279]
* 135032282: U5 spliceosomal RNA [K14279]
* 135032283: U5 spliceosomal RNA [K14279]
* 135032284: U5 spliceosomal RNA [K14279]
* 135032285: U5 spliceosomal RNA [K14279]
* 135032287: U5 spliceosomal RNA [K14279]
* 135032288: U5 spliceosomal RNA [K14279]
* 135032289: U5 spliceosomal RNA [K14279]
* 135032290: U5 spliceosomal RNA [K14279]
* 135032291: U5 spliceosomal RNA [K14279]
* 135032292: U5 spliceosomal RNA [K14279]
* 135032293: U5 spliceosomal RNA [K14279]
* 135032294: U5 spliceosomal RNA [K14279]
* 135032295: U5 spliceosomal RNA [K14279]
* 135032296: U5 spliceosomal RNA [K14279]
* 135032298: U5 spliceosomal RNA [K14279]
* 135032299: U5 spliceosomal RNA [K14279]
* 135032300: U5 spliceosomal RNA [K14279]
* 135032301: U5 spliceosomal RNA [K14279]
* 135032302: U5 spliceosomal RNA [K14279]
* 135032303: U5 spliceosomal RNA [K14279]
* 135032304: U5 spliceosomal RNA [K14279]
* 135032305: U5 spliceosomal RNA [K14279]
* 135032306: U5 spliceosomal RNA [K14279]
* 135032307: U5 spliceosomal RNA [K14279]
* 135032309: U5 spliceosomal RNA [K14279]
* 135032310: U5 spliceosomal RNA [K14279]
* 135032311: U5 spliceosomal RNA [K14279]
* 135032312: U5 spliceosomal RNA [K14279]
* 135032313: U5 spliceosomal RNA [K14279]
* 135032314: U5 spliceosomal RNA [K14279]
* 135032542: U5 spliceosomal RNA [K14279]
* 135032543: U5 spliceosomal RNA [K14279]
* 135032544: U5 spliceosomal RNA [K14279]
* 135032545: U5 spliceosomal RNA [K14279]
* 135032546: U5 spliceosomal RNA [K14279]
* 135032547: U5 spliceosomal RNA [K14279]
* 135032549: U5 spliceosomal RNA [K14279]
* 135032550: U5 spliceosomal RNA [K14279]
* 135032551: U5 spliceosomal RNA [K14279]
* 135032552: U5 spliceosomal RNA [K14279]
* 135032553: U5 spliceosomal RNA [K14279]
* 135032554: U5 spliceosomal RNA [K14279]
* 135032555: U5 spliceosomal RNA [K14279]
* 135032556: U5 spliceosomal RNA [K14279]
* 135032558: U5 spliceosomal RNA [K14279]
* 135032559: U5 spliceosomal RNA [K14279]
* 135032561: U5 spliceosomal RNA [K14279]
* 135032562: U5 spliceosomal RNA [K14279]
* 135032563: U5 spliceosomal RNA [K14279]
* 135032564: U5 spliceosomal RNA [K14279]
* 135032565: U5 spliceosomal RNA [K14279]
* 135032566: U5 spliceosomal RNA [K14279]
* 135032713: U5 spliceosomal RNA [K14279]
* 135032714: U5 spliceosomal RNA [K14279]
* 135032715: U5 spliceosomal RNA [K14279]
* 135032716: U5 spliceosomal RNA [K14279]
* 135032717: U5 spliceosomal RNA [K14279]
* 135032718: U5 spliceosomal RNA [K14279]
* 135032719: U5 spliceosomal RNA [K14279]
* 135032721: U5 spliceosomal RNA [K14279]
* 135032722: U5 spliceosomal RNA [K14279]
* 135032912: U5 spliceosomal RNA [K14279]
* 135032913: U5 spliceosomal RNA [K14279]
* 135032914: U5 spliceosomal RNA [K14279]
* 135032915: U5 spliceosomal RNA [K14279]
* 135032916: U5 spliceosomal RNA [K14279]
* 135033139: U5 spliceosomal RNA [K14279]
* 135033140: U5 spliceosomal RNA [K14279]
* 135033141: U5 spliceosomal RNA [K14279]
* 135033142: U5 spliceosomal RNA [K14279]
* 135033143: U5 spliceosomal RNA [K14279]
* 135033144: U5 spliceosomal RNA [K14279]
* 135033146: U5 spliceosomal RNA [K14279]
* 135033147: U5 spliceosomal RNA [K14279]
* 135033148: U5 spliceosomal RNA [K14279]
* 135033149: U5 spliceosomal RNA [K14279]
* 135033150: U5 spliceosomal RNA [K14279]
* 135033151: U5 spliceosomal RNA [K14279]
* 135033152: U5 spliceosomal RNA [K14279]
* 135033153: U5 spliceosomal RNA [K14279]
* 135033154: U5 spliceosomal RNA [K14279]
* 135033155: U5 spliceosomal RNA [K14279]
* 135033157: U5 spliceosomal RNA [K14279]
* 135033158: U5 spliceosomal RNA [K14279]
* 135033159: U5 spliceosomal RNA [K14279]
* 135033425: U5 spliceosomal RNA [K14279]
* 135033426: U5 spliceosomal RNA [K14279]
* 135033427: U5 spliceosomal RNA [K14279]
* 135033428: U5 spliceosomal RNA [K14279]
* 135033429: U5 spliceosomal RNA [K14279]
* 135033431: U5 spliceosomal RNA [K14279]
* 135033432: U5 spliceosomal RNA [K14279]
* 135033433: U5 spliceosomal RNA [K14279]
* 135033434: U5 spliceosomal RNA [K14279]
* 135033435: U5 spliceosomal RNA [K14279]
* 135033436: U5 spliceosomal RNA [K14279]
* 135033437: U5 spliceosomal RNA [K14279]
* 135033439: U5 spliceosomal RNA [K14279]
* 135033440: U5 spliceosomal RNA [K14279]
* 135033441: U5 spliceosomal RNA [K14279]
* 135033443: U5 spliceosomal RNA [K14279]
* 135033444: U5 spliceosomal RNA [K14279]
* 135033445: U5 spliceosomal RNA [K14279]
* 135033446: U5 spliceosomal RNA [K14279]
* 135033447: U5 spliceosomal RNA [K14279]
* 135033448: U5 spliceosomal RNA [K14279]
* 135033449: U5 spliceosomal RNA [K14279]
* 135033450: U5 spliceosomal RNA [K14279]
* 135033451: U5 spliceosomal RNA [K14279]
* 135033452: U5 spliceosomal RNA [K14279]
* 135033454: U5 spliceosomal RNA [K14279]
* 135033455: U5 spliceosomal RNA [K14279]
* 135033456: U5 spliceosomal RNA [K14279]
* 135033457: U5 spliceosomal RNA [K14279]
* 135033458: U5 spliceosomal RNA [K14279]
* 135033459: U5 spliceosomal RNA [K14279]
* 135033460: U5 spliceosomal RNA [K14279]
* 135033629: U5 spliceosomal RNA [K14279]
* 135033630: U5 spliceosomal RNA [K14279]
* 135033631: U5 spliceosomal RNA [K14279]
* 135033632: U5 spliceosomal RNA [K14279]
* 135033633: U5 spliceosomal RNA [K14279]
* 135033634: U5 spliceosomal RNA [K14279]
* 135033635: U5 spliceosomal RNA [K14279]
* 135033636: U5 spliceosomal RNA [K14279]
* 135033640: U5 spliceosomal RNA [K14279]
* 135033641: U5 spliceosomal RNA [K14279]
* 135033642: U5 spliceosomal RNA [K14279]
* 135033643: U5 spliceosomal RNA [K14279]
* 135033872: U5 spliceosomal RNA [K14279]
* 135033873: U5 spliceosomal RNA [K14279]
* 135033874: U5 spliceosomal RNA [K14279]
* 135033875: U5 spliceosomal RNA [K14279]
* 135033876: U5 spliceosomal RNA [K14279]
* 135033878: U5 spliceosomal RNA [K14279]
* 135033879: U5 spliceosomal RNA [K14279]
* 135033880: U5 spliceosomal RNA [K14279]
* 135033881: U5 spliceosomal RNA [K14279]
* 135033882: U5 spliceosomal RNA [K14279]
* 135033883: U5 spliceosomal RNA [K14279]
* 135033884: U5 spliceosomal RNA [K14279]
* 135033885: U5 spliceosomal RNA [K14279]
* 135033886: U5 spliceosomal RNA [K14279]
* 135033887: U5 spliceosomal RNA [K14279]
* 135033890: U5 spliceosomal RNA [K14279]
* 135033891: U5 spliceosomal RNA [K14279]
* 135033892: U5 spliceosomal RNA [K14279]
* 135033893: U5 spliceosomal RNA [K14279]
* 135033894: U5 spliceosomal RNA [K14279]
* 135033895: U5 spliceosomal RNA [K14279]
* 135033896: U5 spliceosomal RNA [K14279]
* 135033897: U5 spliceosomal RNA [K14279]
* 135033898: U5 spliceosomal RNA [K14279]
* 135033900: U5 spliceosomal RNA [K14279]
* 135033902: U5 spliceosomal RNA [K14279]
* 135033903: U5 spliceosomal RNA [K14279]
* 135033904: U5 spliceosomal RNA [K14279]
* 135033905: U5 spliceosomal RNA [K14279]
* 135033906: U5 spliceosomal RNA [K14279]
* 135033907: U5 spliceosomal RNA [K14279]
* 135033908: U5 spliceosomal RNA [K14279]
* 135033909: U5 spliceosomal RNA [K14279]
* 135033910: U5 spliceosomal RNA [K14279]
* 135033911: U5 spliceosomal RNA [K14279]
* 135033913: U5 spliceosomal RNA [K14279]
* 135033914: U5 spliceosomal RNA [K14279]
* 135034096: U5 spliceosomal RNA [K14279]
* 135034097: U5 spliceosomal RNA [K14279]
* 135034098: U5 spliceosomal RNA [K14279]
* 135034099: U5 spliceosomal RNA [K14279]
* 135034100: U5 spliceosomal RNA [K14279]
* 135034101: U5 spliceosomal RNA [K14279]
* 135034102: U5 spliceosomal RNA [K14279]
* 135034104: U5 spliceosomal RNA [K14279]
* 135034105: U5 spliceosomal RNA [K14279]
* 135034269: U5 spliceosomal RNA [K14279]
* 135034270: U5 spliceosomal RNA [K14279]
* 135034271: U5 spliceosomal RNA [K14279]
* 135034272: U5 spliceosomal RNA [K14279]
* 135034273: U5 spliceosomal RNA [K14279]
* 135034276: U5 spliceosomal RNA [K14279]
* 135034277: U5 spliceosomal RNA [K14279]
* 135034278: U5 spliceosomal RNA [K14279]
* 135034279: U5 spliceosomal RNA [K14279]
* 135034280: U5 spliceosomal RNA [K14279]
* 135034282: U5 spliceosomal RNA [K14279]
* 135034283: U5 spliceosomal RNA [K14279]
* 135034284: U5 spliceosomal RNA [K14279]
* 135034285: U5 spliceosomal RNA [K14279]
* 135034286: U5 spliceosomal RNA [K14279]
* 135034287: U5 spliceosomal RNA [K14279]
* 135034288: U5 spliceosomal RNA [K14279]
* 135034289: U5 spliceosomal RNA [K14279]
* 135034291: U5 spliceosomal RNA [K14279]
* 135034292: U5 spliceosomal RNA [K14279]
* 135034294: U5 spliceosomal RNA [K14279]
* 135034295: U5 spliceosomal RNA [K14279]
* 135034296: U5 spliceosomal RNA [K14279]
* 135034297: U5 spliceosomal RNA [K14279]
* 135034559: U5 spliceosomal RNA [K14279]
* 135034560: U5 spliceosomal RNA [K14279]
* 135034562: U5 spliceosomal RNA [K14279]
* 135034563: U5 spliceosomal RNA [K14279]
* 135034564: U5 spliceosomal RNA [K14279]
* 135034565: U5 spliceosomal RNA [K14279]
* 135034566: U5 spliceosomal RNA [K14279]
* 135034568: U5 spliceosomal RNA [K14279]
* 135034569: U5 spliceosomal RNA [K14279]
* 135034570: U5 spliceosomal RNA [K14279]
* 135034571: U5 spliceosomal RNA [K14279]
* 135034572: U5 spliceosomal RNA [K14279]
* 135034573: U5 spliceosomal RNA [K14279]
* 135034574: U5 spliceosomal RNA [K14279]
* 135034575: U5 spliceosomal RNA [K14279]
* 135034576: U5 spliceosomal RNA [K14279]
* 135034578: U5 spliceosomal RNA [K14279]
* 135034580: U5 spliceosomal RNA [K14279]
* 135034581: U5 spliceosomal RNA [K14279]
* 135034582: U5 spliceosomal RNA [K14279]
* 135034583: U5 spliceosomal RNA [K14279]
* 135034584: U5 spliceosomal RNA [K14279]
* 135034585: U5 spliceosomal RNA [K14279]
* 135034586: U5 spliceosomal RNA [K14279]
* 135034587: U5 spliceosomal RNA [K14279]
* 135034588: U5 spliceosomal RNA [K14279]
* 135034589: U5 spliceosomal RNA [K14279]
* 135034591: U5 spliceosomal RNA [K14279]
* 135034765: U5 spliceosomal RNA [K14279]
* 135034767: U5 spliceosomal RNA [K14279]
* 135034768: U5 spliceosomal RNA [K14279]
* 135034769: U5 spliceosomal RNA [K14279]
* 135034770: U5 spliceosomal RNA [K14279]
* 135034771: U5 spliceosomal RNA [K14279]
* 135034772: U5 spliceosomal RNA [K14279]
* 135034774: U5 spliceosomal RNA [K14279]
* 135034775: U5 spliceosomal RNA [K14279]
* 135034776: U5 spliceosomal RNA [K14279]
* 135034777: U5 spliceosomal RNA [K14279]
* 135034779: U5 spliceosomal RNA [K14279]
* 135034780: U5 spliceosomal RNA [K14279]
* 135034900: U5 spliceosomal RNA [K14279]
* 135034901: U5 spliceosomal RNA [K14279]
* 135034902: U5 spliceosomal RNA [K14279]
* 135034903: U5 spliceosomal RNA [K14279]
* 135034904: U5 spliceosomal RNA [K14279]
* 135034905: U5 spliceosomal RNA [K14279]
* 135034906: U5 spliceosomal RNA [K14279]
* 135034909: U5 spliceosomal RNA [K14279]
* 135034910: U5 spliceosomal RNA [K14279]
* 135034911: U5 spliceosomal RNA [K14279]
* 135034912: U5 spliceosomal RNA [K14279]
* 135034913: U5 spliceosomal RNA [K14279]
* 135034914: U5 spliceosomal RNA [K14279]
* 135034915: U5 spliceosomal RNA [K14279]
* 135034916: U5 spliceosomal RNA [K14279]
* 135034917: U5 spliceosomal RNA [K14279]
* 135034918: U5 spliceosomal RNA [K14279]
* 135034920: U5 spliceosomal RNA [K14279]
* 135034921: U5 spliceosomal RNA [K14279]
* 135035142: U5 spliceosomal RNA [K14279]
* 135035143: U5 spliceosomal RNA [K14279]
* 135035144: U5 spliceosomal RNA [K14279]
* 135035145: U5 spliceosomal RNA [K14279]
* 135035146: U5 spliceosomal RNA [K14279]
* 135035147: U5 spliceosomal RNA [K14279]
* 135035149: U5 spliceosomal RNA [K14279]
* 135035150: U5 spliceosomal RNA [K14279]
* 135035151: U5 spliceosomal RNA [K14279]
* 135035153: U5 spliceosomal RNA [K14279]
* 135035154: U5 spliceosomal RNA [K14279]
* 135035155: U5 spliceosomal RNA [K14279]
* 135035156: U5 spliceosomal RNA [K14279]
* 135035157: U5 spliceosomal RNA [K14279]
* 135035158: U5 spliceosomal RNA [K14279]
* 135035159: U5 spliceosomal RNA [K14279]
* 135035160: U5 spliceosomal RNA [K14279]
* 135035161: U5 spliceosomal RNA [K14279]
* 135035262: U5 spliceosomal RNA [K14279]
* 135035263: U5 spliceosomal RNA [K14279]
* 135035264: U5 spliceosomal RNA [K14279]
* 135035265: U5 spliceosomal RNA [K14279]
* 135035266: U5 spliceosomal RNA [K14279]
* 135035267: U5 spliceosomal RNA [K14279]
* 135035268: U5 spliceosomal RNA [K14279]
* 135035269: U5 spliceosomal RNA [K14279]
* 135035270: U5 spliceosomal RNA [K14279]
* 135035271: U5 spliceosomal RNA [K14279]
* 135035273: U5 spliceosomal RNA [K14279]
* 135035274: U5 spliceosomal RNA [K14279]
* 135035276: U5 spliceosomal RNA [K14279]
* 135035277: U5 spliceosomal RNA [K14279]
* 135035278: U5 spliceosomal RNA [K14279]
* 135035279: U5 spliceosomal RNA [K14279]
* 135035280: U5 spliceosomal RNA [K14279]
* 135035281: U5 spliceosomal RNA [K14279]
* 135035282: U5 spliceosomal RNA [K14279]
* 135035283: U5 spliceosomal RNA [K14279]
* 135035570: U5 spliceosomal RNA [K14279]
* 135035571: U5 spliceosomal RNA [K14279]
* 135035572: U5 spliceosomal RNA [K14279]
* 135035573: U5 spliceosomal RNA [K14279]
* 135035574: U5 spliceosomal RNA [K14279]
* 135035575: U5 spliceosomal RNA [K14279]
* 135035576: U5 spliceosomal RNA [K14279]
* 135035577: U5 spliceosomal RNA [K14279]
* 135035579: U5 spliceosomal RNA [K14279]
* 135035581: U5 spliceosomal RNA [K14279]
* 135035582: U5 spliceosomal RNA [K14279]
* 135035583: U5 spliceosomal RNA [K14279]
* 135035584: U5 spliceosomal RNA [K14279]
* 135035585: U5 spliceosomal RNA [K14279]
* 135035586: U5 spliceosomal RNA [K14279]
* 135035587: U5 spliceosomal RNA [K14279]
* 135036205: U5 spliceosomal RNA [K14279]
* 135036206: U5 spliceosomal RNA [K14279]
* 135036207: U5 spliceosomal RNA [K14279]
* 135036208: U5 spliceosomal RNA [K14279]
* 135036210: U5 spliceosomal RNA [K14279]
* 135036211: U5 spliceosomal RNA [K14279]
* 135036212: U5 spliceosomal RNA [K14279]
* 135036213: U5 spliceosomal RNA [K14279]
* 135036214: U5 spliceosomal RNA [K14279]
* 135036215: U5 spliceosomal RNA [K14279]
* 135036216: U5 spliceosomal RNA [K14279]
* 135036218: U5 spliceosomal RNA [K14279]
* 135036219: U5 spliceosomal RNA [K14279]
* 135036367: U5 spliceosomal RNA [K14279]
* 135036368: U5 spliceosomal RNA [K14279]
* 135036726: U5 spliceosomal RNA [K14279]
* 135036727: U5 spliceosomal RNA [K14279]
* 135036728: U5 spliceosomal RNA [K14279]
* 135036729: U5 spliceosomal RNA [K14279]
* 135036730: U5 spliceosomal RNA [K14279]
* 135036731: U5 spliceosomal RNA [K14279]
* 135036732: U5 spliceosomal RNA [K14279]
* 135036733: U5 spliceosomal RNA [K14279]
* 135036734: U5 spliceosomal RNA [K14279]
* 135036735: U5 spliceosomal RNA [K14279]
* 135036737: U5 spliceosomal RNA [K14279]
* 135036738: U5 spliceosomal RNA [K14279]
* 135036739: U5 spliceosomal RNA [K14279]
* 135036740: U5 spliceosomal RNA [K14279]
* 135036741: U5 spliceosomal RNA [K14279]
* 135036742: U5 spliceosomal RNA [K14279]
* 135036743: U5 spliceosomal RNA [K14279]
* 135036744: U5 spliceosomal RNA [K14279]
* 135036746: U5 spliceosomal RNA [K14279]
* 135036747: U5 spliceosomal RNA [K14279]
* 135036949: U5 spliceosomal RNA [K14279]
* 135036950: U5 spliceosomal RNA [K14279]
* 135036951: U5 spliceosomal RNA [K14279]
* 135036952: U5 spliceosomal RNA [K14279]
* 135036953: U5 spliceosomal RNA [K14279]
* 135036954: U5 spliceosomal RNA [K14279]
* 135036955: U5 spliceosomal RNA [K14279]
* 135036956: U5 spliceosomal RNA [K14279]
* 135036957: U5 spliceosomal RNA [K14279]
* 135036958: U5 spliceosomal RNA [K14279]
* 135036961: U5 spliceosomal RNA [K14279]
* 135036962: U5 spliceosomal RNA [K14279]
* 135036963: U5 spliceosomal RNA [K14279]
* 135036964: U5 spliceosomal RNA [K14279]
* 135036965: U5 spliceosomal RNA [K14279]
* 135036967: U5 spliceosomal RNA [K14279]
* 135036968: U5 spliceosomal RNA [K14279]
* 135036969: U5 spliceosomal RNA [K14279]
* 135036970: U5 spliceosomal RNA [K14279]
* 135036971: U5 spliceosomal RNA [K14279]
* 135036973: U5 spliceosomal RNA [K14279]
* 135036974: U5 spliceosomal RNA [K14279]
* 135036975: U5 spliceosomal RNA [K14279]
* 135036977: U5 spliceosomal RNA [K14279]
* 135036978: U5 spliceosomal RNA [K14279]
* 135036979: U5 spliceosomal RNA [K14279]
* 135036980: U5 spliceosomal RNA [K14279]
* 135036981: U5 spliceosomal RNA [K14279]
* 135036982: U5 spliceosomal RNA [K14279]
* 135036983: U5 spliceosomal RNA [K14279]
* 135036985: U5 spliceosomal RNA [K14279]
* 135036986: U5 spliceosomal RNA [K14279]
* 135036987: U5 spliceosomal RNA [K14279]
* 135036988: U5 spliceosomal RNA [K14279]
* 135036989: U5 spliceosomal RNA [K14279]
* 135036990: U5 spliceosomal RNA [K14279]
* 135036991: U5 spliceosomal RNA [K14279]
* 135036992: U5 spliceosomal RNA [K14279]
* 135036993: U5 spliceosomal RNA [K14279]
* 135037253: U5 spliceosomal RNA [K14279]
* 135037254: U5 spliceosomal RNA [K14279]
* 135037255: U5 spliceosomal RNA [K14279]
* 135037256: U5 spliceosomal RNA [K14279]
* 135037258: U5 spliceosomal RNA [K14279]
* 135037259: U5 spliceosomal RNA [K14279]
* 135037260: U5 spliceosomal RNA [K14279]
* 135037261: U5 spliceosomal RNA [K14279]
* 135037262: U5 spliceosomal RNA [K14279]
* 135037263: U5 spliceosomal RNA [K14279]
* 135037264: U5 spliceosomal RNA [K14279]
* 135037265: U5 spliceosomal RNA [K14279]
* 135037266: U5 spliceosomal RNA [K14279]
* 135037267: U5 spliceosomal RNA [K14279]
* 135037269: U5 spliceosomal RNA [K14279]
* 135037270: U5 spliceosomal RNA [K14279]
* 135037271: U5 spliceosomal RNA [K14279]
* 135037272: U5 spliceosomal RNA [K14279]
* 135037273: U5 spliceosomal RNA [K14279]
* 135037274: U5 spliceosomal RNA [K14279]
* 135037275: U5 spliceosomal RNA [K14279]
* 135037276: U5 spliceosomal RNA [K14279]
* 135037277: U5 spliceosomal RNA [K14279]
* 135037278: U5 spliceosomal RNA [K14279]
* 135037280: U5 spliceosomal RNA [K14279]
* 135037281: U5 spliceosomal RNA [K14279]
* 135037282: U5 spliceosomal RNA [K14279]
* 135037283: U5 spliceosomal RNA [K14279]
* 135037284: U5 spliceosomal RNA [K14279]
* 135037285: U5 spliceosomal RNA [K14279]
* 135037286: U5 spliceosomal RNA [K14279]
* 135037287: U5 spliceosomal RNA [K14279]
* 135037289: U5 spliceosomal RNA [K14279]
* 135037290: U5 spliceosomal RNA [K14279]
* 135037292: U5 spliceosomal RNA [K14279]
* 135037293: U5 spliceosomal RNA [K14279]
* 135037294: U5 spliceosomal RNA [K14279]
* 135037295: U5 spliceosomal RNA [K14279]
* 135037296: U5 spliceosomal RNA [K14279]
* 135037297: U5 spliceosomal RNA [K14279]
* 135037298: U5 spliceosomal RNA [K14279]
* 135037299: U5 spliceosomal RNA [K14279]
* 135037300: U5 spliceosomal RNA [K14279]
* 135037301: U5 spliceosomal RNA [K14279]
* 135037303: U5 spliceosomal RNA [K14279]
* 135037643: U5 spliceosomal RNA [K14279]
* 135037644: U5 spliceosomal RNA [K14279]
* 135037645: U5 spliceosomal RNA [K14279]
* 135037646: U5 spliceosomal RNA [K14279]
* 135037647: U5 spliceosomal RNA [K14279]
* 135037648: U5 spliceosomal RNA [K14279]
* 135037651: U5 spliceosomal RNA [K14279]
* 135037652: U5 spliceosomal RNA [K14279]
* 135037653: U5 spliceosomal RNA [K14279]
* 135037654: U5 spliceosomal RNA [K14279]
* 135037655: U5 spliceosomal RNA [K14279]
* 135037656: U5 spliceosomal RNA [K14279]
* 135037657: U5 spliceosomal RNA [K14279]
* 135037658: U5 spliceosomal RNA [K14279]
* 135037659: U5 spliceosomal RNA [K14279]
* 135037660: U5 spliceosomal RNA [K14279]
* 135037662: U5 spliceosomal RNA [K14279]
* 135037663: U5 spliceosomal RNA [K14279]
* 135037869: U5 spliceosomal RNA [K14279]
* 135037870: U5 spliceosomal RNA [K14279]
* 135037871: U5 spliceosomal RNA [K14279]
* 135037872: U5 spliceosomal RNA [K14279]
* 135037873: U5 spliceosomal RNA [K14279]
* 135037874: U5 spliceosomal RNA [K14279]
* 135037875: U5 spliceosomal RNA [K14279]
* 135037876: U5 spliceosomal RNA [K14279]
* 135037877: U5 spliceosomal RNA [K14279]
* 135037879: U5 spliceosomal RNA [K14279]
* 135037880: U5 spliceosomal RNA [K14279]
* 135037881: U5 spliceosomal RNA [K14279]
* 135037882: U5 spliceosomal RNA [K14279]
* 135037883: U5 spliceosomal RNA [K14279]
* 135037884: U5 spliceosomal RNA [K14279]
* 135037885: U5 spliceosomal RNA [K14279]
* 135037886: U5 spliceosomal RNA [K14279]
* 135037887: U5 spliceosomal RNA [K14279]
* 135037888: U5 spliceosomal RNA [K14279]
* 135037890: U5 spliceosomal RNA [K14279]
* 135037891: U5 spliceosomal RNA [K14279]
* 135037892: U5 spliceosomal RNA [K14279]
* 135037893: U5 spliceosomal RNA [K14279]
* 135037894: U5 spliceosomal RNA [K14279]
* 135037895: U5 spliceosomal RNA [K14279]
* 135037896: U5 spliceosomal RNA [K14279]
* 135038020: U5 spliceosomal RNA [K14279]
* 135038021: U5 spliceosomal RNA [K14279]
* 135038022: U5 spliceosomal RNA [K14279]
* 135038023: U5 spliceosomal RNA [K14279]
* 135038024: U5 spliceosomal RNA [K14279]
* 135038025: U5 spliceosomal RNA [K14279]
* 135038026: U5 spliceosomal RNA [K14279]
* 135038028: U5 spliceosomal RNA [K14279]
* 135038029: U5 spliceosomal RNA [K14279]
* 135038030: U5 spliceosomal RNA [K14279]
* 135038031: U5 spliceosomal RNA [K14279]
* 135038032: U5 spliceosomal RNA [K14279]
* 135038139: U5 spliceosomal RNA [K14279]
* 135038140: U5 spliceosomal RNA [K14279]
* 135038141: U5 spliceosomal RNA [K14279]
* 135039937: U5 spliceosomal RNA [K14279]
* 135039938: U5 spliceosomal RNA [K14279]
* 135039940: U5 spliceosomal RNA [K14279]
* 135039941: U5 spliceosomal RNA [K14279]
* 135039942: U5 spliceosomal RNA [K14279]
* 135039943: U5 spliceosomal RNA [K14279]
* 135039944: U5 spliceosomal RNA [K14279]
* 135039945: U5 spliceosomal RNA [K14279]
* 135039946: U5 spliceosomal RNA [K14279]
* 135039947: U5 spliceosomal RNA [K14279]
* 135039948: U5 spliceosomal RNA [K14279]
* 135039950: U5 spliceosomal RNA [K14279]
* 135039952: U5 spliceosomal RNA [K14279]
* 135039953: U5 spliceosomal RNA [K14279]
* 135039954: U5 spliceosomal RNA [K14279]
* 135039955: U5 spliceosomal RNA [K14279]
* 135039956: U5 spliceosomal RNA [K14279]
* 135039957: U5 spliceosomal RNA [K14279]
* 135039958: U5 spliceosomal RNA [K14279]
* 135039959: U5 spliceosomal RNA [K14279]
* 135039960: U5 spliceosomal RNA [K14279]
* 135039961: U5 spliceosomal RNA [K14279]
* 135039963: U5 spliceosomal RNA [K14279]
* 135039964: U5 spliceosomal RNA [K14279]
* 135039965: U5 spliceosomal RNA [K14279]
* 135039966: U5 spliceosomal RNA [K14279]
* 135040359: U5 spliceosomal RNA [K14279]
* 135040360: U5 spliceosomal RNA [K14279]
* 135040361: U5 spliceosomal RNA [K14279]
* 135040362: U5 spliceosomal RNA [K14279]
* 135040363: U5 spliceosomal RNA [K14279]
* 135040364: U5 spliceosomal RNA [K14279]
* 135040365: U5 spliceosomal RNA [K14279]
* 135040366: U5 spliceosomal RNA [K14279]
* 135040369: U5 spliceosomal RNA [K14279]
* 135040370: U5 spliceosomal RNA [K14279]
* 135040371: U5 spliceosomal RNA [K14279]
* 135040734: U5 spliceosomal RNA [K14279]
* 135040735: U5 spliceosomal RNA [K14279]
* 135040736: U5 spliceosomal RNA [K14279]
* 135040738: U5 spliceosomal RNA [K14279]
* 135040739: U5 spliceosomal RNA [K14279]
* 135040740: U5 spliceosomal RNA [K14279]
* 135040741: U5 spliceosomal RNA [K14279]
* 135040742: U5 spliceosomal RNA [K14279]
* 135040743: U5 spliceosomal RNA [K14279]
* 135040744: U5 spliceosomal RNA [K14279]
* 135040745: U5 spliceosomal RNA [K14279]
* 135040746: U5 spliceosomal RNA [K14279]
* 135040747: U5 spliceosomal RNA [K14279]
* 135040749: U5 spliceosomal RNA [K14279]
* 135040750: U5 spliceosomal RNA [K14279]
* 135040751: U5 spliceosomal RNA [K14279]
* 135040752: U5 spliceosomal RNA [K14279]
* 135040753: U5 spliceosomal RNA [K14279]
* 135041236: U5 spliceosomal RNA [K14279]
* 135041237: U5 spliceosomal RNA [K14279]
* 135041238: U5 spliceosomal RNA [K14279]
* 135041239: U5 spliceosomal RNA [K14279]
* 135041240: U5 spliceosomal RNA [K14279]
* 135041241: U5 spliceosomal RNA [K14279]
* 135041242: U5 spliceosomal RNA [K14279]
* 135041243: U5 spliceosomal RNA [K14279]
* 135041245: U5 spliceosomal RNA [K14279]
* 135041246: U5 spliceosomal RNA [K14279]
* 135041247: U5 spliceosomal RNA [K14279]
* 135041248: U5 spliceosomal RNA [K14279]
* 135041843: U5 spliceosomal RNA [K14279]
* 135041844: U5 spliceosomal RNA [K14279]
* 135041845: U5 spliceosomal RNA [K14279]
* 135041846: U5 spliceosomal RNA [K14279]
* 135041847: U5 spliceosomal RNA [K14279]
* 135041848: U5 spliceosomal RNA [K14279]
* 135041849: U5 spliceosomal RNA [K14279]
* 135041850: U5 spliceosomal RNA [K14279]
* 135041851: U5 spliceosomal RNA [K14279]
* 135041853: U5 spliceosomal RNA [K14279]
* 135041854: U5 spliceosomal RNA [K14279]
* 135041855: U5 spliceosomal RNA [K14279]
* 135041856: U5 spliceosomal RNA [K14279]
* 135041857: U5 spliceosomal RNA [K14279]
* 135041859: U5 spliceosomal RNA [K14279]
* 135041860: U5 spliceosomal RNA [K14279]
* 135041861: U5 spliceosomal RNA [K14279]
* 135041862: U5 spliceosomal RNA [K14279]
* 135041863: U5 spliceosomal RNA [K14279]
* 135041865: U5 spliceosomal RNA [K14279]
* 135041866: U5 spliceosomal RNA [K14279]
* 135041867: U5 spliceosomal RNA [K14279]
* 135041868: U5 spliceosomal RNA [K14279]
* 135041869: U5 spliceosomal RNA [K14279]
* 135041870: U5 spliceosomal RNA [K14279]
* 135041871: U5 spliceosomal RNA [K14279]
* 135041872: U5 spliceosomal RNA [K14279]
* 135041873: U5 spliceosomal RNA [K14279]
* 135041875: U5 spliceosomal RNA [K14279]
* 135041877: U5 spliceosomal RNA [K14279]
* 135041878: U5 spliceosomal RNA [K14279]
* 135041879: U5 spliceosomal RNA [K14279]
* 135041880: U5 spliceosomal RNA [K14279]
* 135041881: U5 spliceosomal RNA [K14279]
* 135041882: U5 spliceosomal RNA [K14279]
* 135041883: U5 spliceosomal RNA [K14279]
* 135041884: U5 spliceosomal RNA [K14279]
* 135041885: U5 spliceosomal RNA [K14279]
* 135041886: U5 spliceosomal RNA [K14279]
* 135041888: U5 spliceosomal RNA [K14279]
* 135041889: U5 spliceosomal RNA [K14279]
* 135041890: U5 spliceosomal RNA [K14279]
* 135041891: U5 spliceosomal RNA [K14279]
* 135042341: U5 spliceosomal RNA [K14279]
* 135042342: U5 spliceosomal RNA [K14279]
* 135042344: U5 spliceosomal RNA [K14279]
* 135042345: U5 spliceosomal RNA [K14279]
* 135042346: U5 spliceosomal RNA [K14279]
* 135042347: U5 spliceosomal RNA [K14279]
* 135042348: U5 spliceosomal RNA [K14279]
* 135042350: U5 spliceosomal RNA [K14279]
* 135042352: U5 spliceosomal RNA [K14279]
* 135042353: U5 spliceosomal RNA [K14279]
* 135042354: U5 spliceosomal RNA [K14279]
* 135042355: U5 spliceosomal RNA [K14279]
* 135042516: U5 spliceosomal RNA [K14279]
* 135042518: U5 spliceosomal RNA [K14279]
* 135042519: U5 spliceosomal RNA [K14279]
* 135042520: U5 spliceosomal RNA [K14279]
* 135042521: U5 spliceosomal RNA [K14279]
* 135042522: U5 spliceosomal RNA [K14279]
* 135042523: U5 spliceosomal RNA [K14279]
* 135042524: U5 spliceosomal RNA [K14279]
* 135042525: U5 spliceosomal RNA [K14279]
* 135042526: U5 spliceosomal RNA [K14279]
* 135042527: U5 spliceosomal RNA [K14279]
* 135042529: U5 spliceosomal RNA [K14279]
* 135042530: U5 spliceosomal RNA [K14279]
* 135042531: U5 spliceosomal RNA [K14279]
* 135042532: U5 spliceosomal RNA [K14279]
* 135042533: U5 spliceosomal RNA [K14279]
* 135042534: U5 spliceosomal RNA [K14279]
* 135042535: U5 spliceosomal RNA [K14279]
* 135042536: U5 spliceosomal RNA [K14279]
* 135042538: U5 spliceosomal RNA [K14279]
* 135042539: U5 spliceosomal RNA [K14279]
* 135042541: U5 spliceosomal RNA [K14279]
* 135042542: U5 spliceosomal RNA [K14279]
* 135042543: U5 spliceosomal RNA [K14279]
* 135042544: U5 spliceosomal RNA [K14279]
* 135042545: U5 spliceosomal RNA [K14279]
* 135042547: U5 spliceosomal RNA [K14279]
* 135042548: U5 spliceosomal RNA [K14279]
* 135042549: U5 spliceosomal RNA [K14279]
* 135042550: U5 spliceosomal RNA [K14279]
* 135042551: U5 spliceosomal RNA [K14279]
* 135042728: U5 spliceosomal RNA [K14279]
* 135042729: U5 spliceosomal RNA [K14279]
* 135042730: U5 spliceosomal RNA [K14279]
* 135042731: U5 spliceosomal RNA [K14279]
* 135042732: U5 spliceosomal RNA [K14279]
* 135042733: U5 spliceosomal RNA [K14279]
* 135042734: U5 spliceosomal RNA [K14279]
* 135042735: U5 spliceosomal RNA [K14279]
* 135042866: U5 spliceosomal RNA [K14279]
* 135042867: U5 spliceosomal RNA [K14279]
* 135042869: U5 spliceosomal RNA [K14279]
* 135042870: U5 spliceosomal RNA [K14279]
* 135042871: U5 spliceosomal RNA [K14279]
* 135042872: U5 spliceosomal RNA [K14279]
* 135042873: U5 spliceosomal RNA [K14279]
* 135042874: U5 spliceosomal RNA [K14279]
* 135042875: U5 spliceosomal RNA [K14279]
* 135042876: U5 spliceosomal RNA [K14279]
* 135042877: U5 spliceosomal RNA [K14279]
* 135042878: U5 spliceosomal RNA [K14279]
* 135042880: U5 spliceosomal RNA [K14279]
* 135043124: U5 spliceosomal RNA [K14279]
* 135043125: U5 spliceosomal RNA [K14279]
* 135043126: U5 spliceosomal RNA [K14279]
* 135043127: U5 spliceosomal RNA [K14279]
* 135043128: U5 spliceosomal RNA [K14279]
* 135043129: U5 spliceosomal RNA [K14279]
* 135043130: U5 spliceosomal RNA [K14279]
* 135043133: U5 spliceosomal RNA [K14279]
* 135043134: U5 spliceosomal RNA [K14279]
* 135043135: U5 spliceosomal RNA [K14279]
* 135043136: U5 spliceosomal RNA [K14279]
* 135043137: U5 spliceosomal RNA [K14279]
* 135043138: U5 spliceosomal RNA [K14279]
* 135043139: U5 spliceosomal RNA [K14279]
* 135043140: U5 spliceosomal RNA [K14279]
* 135043141: U5 spliceosomal RNA [K14279]
* 135043609: U5 spliceosomal RNA [K14279]
* 135043610: U5 spliceosomal RNA [K14279]
* 135043611: U5 spliceosomal RNA [K14279]
* 135043612: U5 spliceosomal RNA [K14279]
* 135043613: U5 spliceosomal RNA [K14279]
* 135043614: U5 spliceosomal RNA [K14279]
* 135043615: U5 spliceosomal RNA [K14279]
* 135043617: U5 spliceosomal RNA [K14279]
* 135043618: U5 spliceosomal RNA [K14279]
* 135043619: U5 spliceosomal RNA [K14279]
* 135043620: U5 spliceosomal RNA [K14279]
* 135043621: U5 spliceosomal RNA [K14279]
* 135043622: U5 spliceosomal RNA [K14279]
* 135043623: U5 spliceosomal RNA [K14279]
* 135043624: U5 spliceosomal RNA [K14279]
* 135043625: U5 spliceosomal RNA [K14279]
* 135043626: U5 spliceosomal RNA [K14279]
* 135043628: U5 spliceosomal RNA [K14279]
* 135043629: U5 spliceosomal RNA [K14279]
* 135043630: U5 spliceosomal RNA [K14279]
* 135043632: U5 spliceosomal RNA [K14279]
* 135043633: U5 spliceosomal RNA [K14279]
* 135043744: U5 spliceosomal RNA [K14279]
* 135043745: U5 spliceosomal RNA [K14279]
* 135043746: U5 spliceosomal RNA [K14279]
* 135043747: U5 spliceosomal RNA [K14279]
* 135043748: U5 spliceosomal RNA [K14279]
* 135043751: U5 spliceosomal RNA [K14279]
* 135043752: U5 spliceosomal RNA [K14279]
* 135043753: U5 spliceosomal RNA [K14279]
* 135043754: U5 spliceosomal RNA [K14279]
* 135043755: U5 spliceosomal RNA [K14279]
* 135043756: U5 spliceosomal RNA [K14279]
* 135043796: U5 spliceosomal RNA [K14279]
* 135043797: U5 spliceosomal RNA [K14279]
* 135043798: U5 spliceosomal RNA [K14279]
* 135043799: U5 spliceosomal RNA [K14279]
* 135043800: U5 spliceosomal RNA [K14279]
* 135043802: U5 spliceosomal RNA [K14279]
* 135043803: U5 spliceosomal RNA [K14279]
* 135043804: U5 spliceosomal RNA [K14279]
* 135043805: U5 spliceosomal RNA [K14279]
* 135043806: U5 spliceosomal RNA [K14279]
* 135043937: U5 spliceosomal RNA [K14279]
* 135043938: U5 spliceosomal RNA [K14279]
* 135043940: U5 spliceosomal RNA [K14279]
* 135043941: U5 spliceosomal RNA [K14279]
* 135043942: U5 spliceosomal RNA [K14279]
* 135043943: U5 spliceosomal RNA [K14279]
* 135043944: U5 spliceosomal RNA [K14279]
* 135043945: U5 spliceosomal RNA [K14279]
* 135043947: U5 spliceosomal RNA [K14279]
* 135043948: U5 spliceosomal RNA [K14279]
* 135043949: U5 spliceosomal RNA [K14279]
* 135043950: U5 spliceosomal RNA [K14279]
* 135043951: U5 spliceosomal RNA [K14279]
* 135044125: U5 spliceosomal RNA [K14279]
* 135044126: U5 spliceosomal RNA [K14279]
* 135044127: U5 spliceosomal RNA [K14279]
* 135044128: U5 spliceosomal RNA [K14279]
* 135044129: U5 spliceosomal RNA [K14279]
* 135044142: U5 spliceosomal RNA [K14279]
* 135044143: U5 spliceosomal RNA [K14279]
* 135044144: U5 spliceosomal RNA [K14279]
* 135044145: U5 spliceosomal RNA [K14279]
* 135044146: U5 spliceosomal RNA [K14279]
* 135044147: U5 spliceosomal RNA [K14279]
* 135044148: U5 spliceosomal RNA [K14279]
* 135044149: U5 spliceosomal RNA [K14279]
* 135044609: U5 spliceosomal RNA [K14279]
* 135044611: U5 spliceosomal RNA [K14279]
* 135044612: U5 spliceosomal RNA [K14279]
* 135044613: U5 spliceosomal RNA [K14279]
* 135044614: U5 spliceosomal RNA [K14279]
* 135044615: U5 spliceosomal RNA [K14279]

The pathway described above: Spliceosome - Pseudophryne corroboree (corroboree frog)
KEGG pathway pcob03040
